L-arginine biosynthesis in Sedimentisphaera salicampi

Class: Amino-acid biosynthesis. Proteins placed by automatic annotation (unreviewed entries).

Sub-pathway: N(2)-acetyl-L-ornithine from L-glutamate
Step 1 of 4: amino-acid N-acetyltransferase (EC 2.3.1.1); glutamate N-acetyltransferase (EC 2.3.1.35). Genes: argJ (STSP1_00791, A0A1W6LKU1)
  L-glutamate + acetyl-CoA = N-acetyl-L-glutamate + CoA + H(+) [RHEA:24292]
  N(2)-acetyl-L-ornithine + L-glutamate = N-acetyl-L-glutamate + L-ornithine [RHEA:15349]
Step 2 of 4: acetylglutamate kinase (EC 2.7.2.8). Genes: argB (STSP1_02162, A0A1W6LPN0)
  N-acetyl-L-glutamate + ATP = N-acetyl-L-glutamyl 5-phosphate + ADP [RHEA:14629]
Step 3 of 4: N-acetyl-gamma-glutamyl-phosphate reductase (EC 1.2.1.38). Genes: argC (STSP1_01858, A0A1W6LNX7)
  N-acetyl-L-glutamate 5-semialdehyde + phosphate + NADP(+) = N-acetyl-L-glutamyl 5-phosphate + NADPH + H(+) [RHEA:21588]
Step 4 of 4: acetylornithine transaminase (EC 2.6.1.11). Genes: argD (STSP1_02163, A0A1W6LPN5)
  N(2)-acetyl-L-ornithine + 2-oxoglutarate = N-acetyl-L-glutamate 5-semialdehyde + L-glutamate [RHEA:18049]

Sub-pathway: carbamoyl phosphate from bicarbonate
Step 1 of 1: carbamoyl-phosphate synthase (glutamine-hydrolyzing) (EC 6.3.5.5). Genes: carA (STSP1_02357, A0A1W6LQA7)
  hydrogencarbonate + L-glutamine + 2 ATP + H2O = carbamoyl phosphate + L-glutamate + 2 ADP + phosphate + 2 H(+) [RHEA:18633]
  L-glutamine + H2O = L-glutamate + NH4(+) [RHEA:15889]
Step 1 of 1: carbamoyl-phosphate synthase (glutamine-hydrolyzing) (EC 6.3.5.5); carbamoyl-phosphate synthase (ammonia) (EC 6.3.4.16). Genes: carB (STSP1_02358, A0A1W6LQC4)
  hydrogencarbonate + L-glutamine + 2 ATP + H2O = carbamoyl phosphate + L-glutamate + 2 ADP + phosphate + 2 H(+) [RHEA:18633]
  hydrogencarbonate + NH4(+) + 2 ATP = carbamoyl phosphate + 2 ADP + phosphate + 2 H(+) [RHEA:18029]

Sub-pathway: L-arginine from L-ornithine and carbamoyl phosphate
Step 2 of 3: argininosuccinate synthase (EC 6.3.4.5). Genes: argG (STSP1_01529, A0A1W6LN02)
  L-citrulline + L-aspartate + ATP = 2-(N(omega)-L-arginino)succinate + AMP + diphosphate + H(+) [RHEA:10932]
Step 3 of 3: argininosuccinate lyase (EC 4.3.2.1). Genes: argH1 (STSP1_01863, A0A1W6LNZ3)
  2-(N(omega)-L-arginino)succinate = fumarate + L-arginine [RHEA:24020]
